# CDK6
Organism: Homo sapiens

Predicted complexes listed under this subunit:
- CDKN2B, CDK6 [hu.MAP2]
- CDKN2D, CDK6, UBE2W [hu.MAP]
- CDKN2B, CDKN2D, CDK6 [hu.MAP2]
- CDK4, CDKN2B, CDKN2C, CDKN2D, CDK6, CDKN2A [hu.MAP3]
- CDK4, CDKN2A, CDKN2B, CDKN2C, CDKN2D, CDK6 [hu.MAP3]
- FGR, CDK4, CDKN2B, CDKN2C, CDKN2D, CDK6, CDKN2A [hu.MAP3]
- FGR, CDK4, CDKN2A, CDKN2B, CDKN2C, CDKN2D, CDK6 [hu.MAP3]
- CDK4, CDKN2B, CDKN2C, CDKN2D, CDK6, OGFRL1, CDKN2A [hu.MAP2]
- CDK4, CDKN2A, CDKN2B, CDKN2C, CDKN2D, CDK6, OGFRL1 [hu.MAP2]
- POU3F3, POU3F2, SOX11, POU3F4, SOX10, CDK6, POU3F1 [Compleat, NetworkBlast]